Cysteine and methionine metabolism - Mauremys reevesii (Reeves's turtle)
KEGG pathway mrv00270
Organism: Mauremys reevesii (Reeves's turtle) (Eukaryotes > Animals > Reptiles > Testudines)
The steps and any description are KEGG's general ones. This genome's genes are matched to them by orthology.
Class: Metabolism > Amino acid metabolism

Cysteine and methionine are sulfur-containing amino acids. Cysteine is synthesized from serine through different pathways in different organism groups. In bacteria and plants, cysteine is converted from serine (via acetylserine) by transfer of hydrogen sulfide. In animals, methionine-derived homocysteine is used as sulfur source and its condensation product with serine (cystathionine) is converted to cysteine. Cysteine is metabolized to pyruvate in multiple routes. Methionine is an essential amino acid, which animals cannot synthesize. In bacteria and plants, methionine is synthesized from aspartate. S-Adenosylmethionine (SAM), synthesized from methionine and ATP, is a methyl group donor in many important transfer reactions including DNA methylation for regulation of gene expression. SAM may also be used to regenerate methionine in the methionine salvage pathway.

Methionine salvage pathway (module M00034, complete in this genome)
1. L-Methionine => S-Adenosyl-L-methionine. Orthophosphate + Diphosphate + S-Adenosyl-L-methionine <=> ATP + L-Methionine + H2O (R00177, EC 2.5.1.6). Catalysed by S-adenosylmethionine synthetase: MAT2B (120370862), MAT2A (120398452), MAT1A (120409605).
2. S-Adenosyl-L-methionine => S-Adenosylmethioninamine. S-Adenosyl-L-methionine + H+ <=> S-Adenosylmethioninamine + CO2 (R00178, EC 4.1.1.50). Catalysed by S-adenosylmethionine decarboxylase: AMD1 (120401004).
3. S-Adenosylmethioninamine => 5'-Methylthioadenosine. S-Adenosylmethioninamine + Putrescine <=> 5'-Methylthioadenosine + Spermidine (R01920, EC 2.5.1.16). Catalysed by spermidine synthase: SRM (120387853).
4. 5'-Methylthioadenosine => 5-Methylthio-D-ribose. Reaction R01401. No gene is listed for this step.
5. 5-Methylthio-D-ribose => S-Methyl-5-thio-D-ribose 1-phosphate. Reaction R04143. No gene is listed for this step.
- Alternative to steps 4-5: 5'-Methylthioadenosine => S-Methyl-5-thio-D-ribose 1-phosphate. 5'-Methylthioadenosine + Orthophosphate <=> Adenine + S-Methyl-5-thio-D-ribose 1-phosphate (R01402, EC 2.4.2.28). Catalysed by 5'-methylthioadenosine phosphorylase: MTAP (120407584); purine-nucleoside/S-methyl-5'-thioadenosine phosphorylase / adenosine deaminase: LACC1 (120396121).
6. S-Methyl-5-thio-D-ribose 1-phosphate <=> S-Methyl-5-thio-D-ribulose 1-phosphate (R04420, EC 5.3.1.23). Catalysed by methylthioribose-1-phosphate isomerase: MRI1 (120390847).
7. S-Methyl-5-thio-D-ribulose 1-phosphate => 2,3-Diketo-5-methylthiopentyl-1-phosphate. S-Methyl-5-thio-D-ribulose 1-phosphate <=> 2,3-Diketo-5-methylthiopentyl-1-phosphate + H2O (R07392, EC 4.2.1.109). Catalysed by methylthioribulose-1-phosphate dehydratase: APIP (120404837).
8. 2,3-Diketo-5-methylthiopentyl-1-phosphate => 2-Hydroxy-3-keto-5-methylthiopentenyl-1-phosphate. Reaction R07393. No gene is listed for this step.
9. 2-Hydroxy-3-keto-5-methylthiopentenyl-1-phosphate => 1,2-Dihydroxy-5-(methylthio)pent-1-en-3-one. Reaction R07394. No gene is listed for this step.
- Alternative to steps 8-9: 2,3-Diketo-5-methylthiopentyl-1-phosphate => 1,2-Dihydroxy-5-(methylthio)pent-1-en-3-one. 2,3-Diketo-5-methylthiopentyl-1-phosphate + H2O <=> 1,2-Dihydroxy-5-(methylthio)pent-1-en-3-one + Orthophosphate (R07395, EC 3.1.3.77). Catalysed by enolase-phosphatase E1: ENOPH1 (120405646).
10. 1,2-Dihydroxy-5-(methylthio)pent-1-en-3-one => 4-Methylthio-2-oxobutanoic acid. 1,2-Dihydroxy-5-(methylthio)pent-1-en-3-one + Oxygen <=> 4-Methylthio-2-oxobutanoic acid + Formate (R07364, EC 1.13.11.54). Catalysed by 1,2-dihydroxy-3-keto-5-methylthiopentene dioxygenase: ADI1 (120401266).
11. 4-Methylthio-2-oxobutanoic acid => L-Methionine. 4-Methylthio-2-oxobutanoic acid + L-Glutamate <=> L-Methionine + 2-Oxoglutarate (R07396, EC 2.6.1.5). Catalysed by tyrosine aminotransferase: TAT (120384266).

Methionine degradation (module M00035, complete in this genome)
1. L-Methionine => S-Adenosyl-L-methionine. Reaction R00177 (MAT2B, MAT2A, MAT1A), as in step 1 of module M00034.
2. S-Adenosyl-L-methionine => S-Adenosyl-L-homocysteine. S-Adenosyl-L-methionine + DNA cytosine <=> S-Adenosyl-L-homocysteine + 5-Methylcytosine in DNA (R04858, EC 2.1.1.37). Catalysed by DNA (cytosine-5)-methyltransferase 1: DNMT1 (120390942); DNA (cytosine-5)-methyltransferase 3: DNMT3A (120400134).
3. S-Adenosyl-L-homocysteine => L-Homocysteine. S-Adenosyl-L-homocysteine + H2O <=> Adenosine + L-Homocysteine (R00192, EC 3.13.2.1). Catalysed by adenosylhomocysteinase: AHCY (120381095), 120385943, AHCYL2 (120395472), AHCYL1 (120404581).
4. L-Serine + L-Homocysteine => L-Cystathionine. L-Serine + L-Homocysteine <=> L-Cystathionine + H2O (R01290, EC 4.2.1.22). Catalysed by cystathionine beta-synthase: LOC120388810 (120388810), LOC120405958 (120405958).

Further reactions
- L-Cystathionine => L-Homocysteine. L-Cystathionine + H2O <=> L-Homocysteine + Ammonia + Pyruvate (R01286, EC 4.4.1.13). Catalysed by kynurenine---oxoglutarate transaminase / cysteine-S-conjugate beta-lyase / glutamine---phenylpyruvate transaminase: KYAT3 (120371118).
- L-Homocysteine => L-Methionine. 5-Methyltetrahydrofolate + L-Homocysteine <=> Tetrahydrofolate + L-Methionine (R00946, EC 2.1.1.13). Catalysed by 5-methyltetrahydrofolate--homocysteine methyltransferase: MTR (120401372).
- L-Cystathionine <=> L-Cysteine. L-Cystathionine + H2O <=> L-Cysteine + Ammonia + 2-Oxobutanoate (R01001, EC 4.4.1.1). Catalysed by cystathionine gamma-lyase: CTH (120370486).
- 4-Methylthio-2-oxobutanoic acid => L-Methionine. L-Methionine + H2O + Oxygen <=> 4-Methylthio-2-oxobutanoic acid + Ammonia + Hydrogen peroxide (R00648, EC 1.4.3.2). Catalysed by L-amino-acid oxidase: 120383048, 120394231.
- S-Adenosyl-L-methionine => S-Adenosyl-L-homocysteine. S-Adenosyl-L-methionine + Glycine <=> S-Adenosyl-L-homocysteine + Sarcosine (R00367, EC 2.1.1.20). Catalysed by glycine N-methyltransferase: GNMT (120400901).
- S-Adenosylmethioninamine => 5'-Methylthioadenosine. S-Adenosylmethioninamine + Spermidine <=> 5'-Methylthioadenosine + Spermine (R02869, EC 2.5.1.22). Catalysed by spermine synthase: SMS (120381777).
- 1,2-Dihydroxy-5-(methylthio)pent-1-en-3-one => 3-(Methylthio)propanoate. 1,2-Dihydroxy-5-(methylthio)pent-1-en-3-one + Oxygen <=> 3-(Methylthio)propanoate + Formate + CO (R07363, EC 1.13.11.53). Catalysed by 1,2-dihydroxy-3-keto-5-methylthiopentene dioxygenase: ADI1.
- L-Homocysteine => L-Methionine. Betaine + L-Homocysteine <=> N,N-Dimethylglycine + L-Methionine (R02821, EC 2.1.1.5). Catalysed by betaine-homocysteine S-methyltransferase: LOC120408209 (120408209).
- 2-Oxobutanoate <=> (S)-2-Aminobutanoate. (S)-2-Aminobutanoate + 2-Oxoglutarate <=> 2-Oxobutanoate + L-Glutamate (R10991, EC 2.6.1.42). Catalysed by branched-chain amino acid aminotransferase: BCAT2 (120388292), BCAT1 (120407883).
- (S)-2-Aminobutanoate => gamma-L-Glutamyl-L-2-aminobutyrate. ATP + L-Glutamate + (S)-2-Aminobutanoate <=> ADP + Orthophosphate + gamma-L-Glutamyl-L-2-aminobutyrate (R10993, EC 6.3.2.2). Catalysed by glutamate---cysteine ligase catalytic subunit: GCLC (120401685); glutamate---cysteine ligase regulatory subunit: GCLM (120370857).
- gamma-L-Glutamyl-L-2-aminobutyrate => Ophthalmate. ATP + gamma-L-Glutamyl-L-2-aminobutyrate + Glycine <=> ADP + Orthophosphate + Ophthalmate (R10994, EC 6.3.2.3). Catalysed by glutathione synthase: GSS (120380564).
- 2-Oxobutanoate <=> (S)-2-Aminobutanoate. L-Alanine + 2-Oxobutanoate <=> Pyruvate + (S)-2-Aminobutanoate (R10992, EC 2.6.1.44). Catalysed by alanine-glyoxylate transaminase / (R)-3-amino-2-methylpropionate-pyruvate transaminase: AGXT2 (120407376).
- L-Cysteine <=> Pyruvate. L-Cysteine + H2O <=> Hydrogen sulfide + Pyruvate + Ammonia (R00782, EC 4.4.1.1, 4.4.1.13). Catalysed by kynurenine---oxoglutarate transaminase / cysteine-S-conjugate beta-lyase / glutamine---phenylpyruvate transaminase: KYAT3; cystathionine gamma-lyase: CTH.
- L-Cysteine => 3-Sulfino-L-alanine. L-Cysteine + Oxygen <=> 3-Sulfino-L-alanine (R00893, EC 1.13.11.20). Catalysed by cysteine dioxygenase: CDO1 (120408394).
- 3-Sulfino-L-alanine => 3-Sulfinylpyruvate. 3-Sulfino-L-alanine + 2-Oxoglutarate <=> 3-Sulfinylpyruvate + L-Glutamate (R02619, EC 2.6.1.1). Catalysed by aspartate aminotransferase, cytoplasmic: GOT1 (120368638), GOT1L1 (120396430); aspartate aminotransferase, mitochondrial: GOT2 (120384627).
- L-Cysteine <=> Mercaptopyruvate. L-Cysteine + 2-Oxoglutarate <=> Mercaptopyruvate + L-Glutamate (R00895, EC 2.6.1.3). Catalysed by cysteine transaminase: CISD1 (120369451).
- Mercaptopyruvate => 3-Mercaptolactate. 3-Mercaptolactate + NAD+ <=> Mercaptopyruvate + NADH + H+ (R03104, EC 1.1.1.27). Catalysed by L-lactate dehydrogenase: 120404984, LDHB (120409602).
- Mercaptopyruvate => Pyruvate. Mercaptopyruvate + Thioredoxin <=> Hydrogen sulfide + Pyruvate + Thioredoxin disulfide (R03105, EC 2.8.1.2). Catalysed by thiosulfate/3-mercaptopyruvate sulfurtransferase: MPST (120371439), TST (120371452).
- L-Cysteine <=> Mercaptopyruvate. L-Cysteine + 2-Oxoglutarate <=> Mercaptopyruvate + Glutamate (R00896, EC 2.6.1.1). Catalysed by aspartate aminotransferase, cytoplasmic: GOT1, GOT1L1; aspartate aminotransferase, mitochondrial: GOT2.
- L-Cysteate <=> 3-Sulfopyruvate. L-Cysteate + 2-Oxoglutarate <=> 3-Sulfopyruvate + L-Glutamate (R02433, EC 2.6.1.1). Catalysed by aspartate aminotransferase, cytoplasmic: GOT1, GOT1L1; aspartate aminotransferase, mitochondrial: GOT2.
- L-Cystine => Thiocysteine. L-Cystine + H2O <=> Pyruvate + Ammonia + Thiocysteine (R02408, EC 4.4.1.1, 4.4.1.13). Catalysed by kynurenine---oxoglutarate transaminase / cysteine-S-conjugate beta-lyase / glutamine---phenylpyruvate transaminase: KYAT3; cystathionine gamma-lyase: CTH.
- L-Serine => Dehydroalanine. L-Serine <=> Dehydroalanine + H2O (R00590, EC 4.3.1.17). Catalysed by L-serine/L-threonine ammonia-lyase: SDSL (120385896), 120385934.
- O-Phospho-L-serine <=> 3-Phosphonooxypyruvate. O-Phospho-L-serine + 2-Oxoglutarate <=> 3-Phosphonooxypyruvate + L-Glutamate (R04173, EC 2.6.1.52). Catalysed by phosphoserine aminotransferase: PSAT1 (120408682).
- 3-Phosphonooxypyruvate <=> 3-Phospho-D-glycerate. 3-Phospho-D-glycerate + NAD+ <=> 3-Phosphonooxypyruvate + NADH + H+ (R01513, EC 1.1.1.95). Catalysed by D-3-phosphoglycerate dehydrogenase / 2-oxoglutarate reductase: PHGDH (120370201).
- (2R)-3-Sulfolactate <=> 3-Sulfopyruvate. (2R)-3-Sulfolactate + NAD+ <=> 3-Sulfopyruvate + NADH + H+ (R07136, EC 1.1.1.37). Catalysed by malate dehydrogenase: MDH1 (120401066); malate dehydrogenase: MDH2 (120387255).

Modules complete in this genome
- Methionine degradation (M00035)
- Methionine salvage pathway (M00034)
- Cysteine biosynthesis, homocysteine + serine => cysteine (M00338)
